LOC107420326 targets
Ziziphus jujuba, PlantRegMap

Product: protein PPLZ02
Method: promoter motif matches that lie in conserved elements or pass the FunTFBS conservation filter

Targets with a functional binding site (FunTFBS) (192):
LOC107403424, LOC107403723, LOC107403863, LOC107403942, LOC107403979, LOC107404054, LOC107404719, LOC107404723, LOC107404865, LOC107405110, LOC107405136, LOC107405138, LOC107405184, LOC107405322, LOC107405524, LOC107405697, LOC107406091, LOC107406332, LOC107406336, LOC107406514, LOC107406624, LOC107406661, LOC107406666, LOC107406673, LOC107406722,
LOC107406736, LOC107406757, LOC107406798, LOC107406910, LOC107406919, LOC107406984, LOC107407016, LOC107407031, LOC107407327, LOC107407356, LOC107407456, LOC107410891, LOC107410962, LOC107411167, LOC107411168, LOC107411321, LOC107411425, LOC107411638, LOC107411790, LOC107412110, LOC107412190, LOC107412953, LOC107413136, LOC107413260, LOC107413264,
LOC107413685, LOC107413715, LOC107413812, LOC107413876, LOC107413895, LOC107413946, LOC107414072, LOC107414247, LOC107414273, LOC107414512, LOC107415068, LOC107415071, LOC107415292, LOC107415422, LOC107415424, LOC107415637, LOC107415684, LOC107415701, LOC107415835, LOC107415932, LOC107415997, LOC107416337, LOC107416376, LOC107416539, LOC107416546,
LOC107416683, LOC107416685, LOC107417207, LOC107417548, LOC107417600, LOC107417609, LOC107417669, LOC107417835, LOC107418266, LOC107418541, LOC107418646, LOC107418954, LOC107419018, LOC107419182, LOC107419271, LOC107419354, LOC107419806, LOC107420003, LOC107420191, LOC107420219, LOC107420225, LOC107420570, LOC107420606, LOC107420661, LOC107420725,
LOC107420732, LOC107420863, LOC107421349, LOC107421700, LOC107421769, LOC107421770, LOC107421981, LOC107422428, LOC107422668, LOC107422691, LOC107423071, LOC107423113, LOC107423169, LOC107423184, LOC107423321, LOC107423397, LOC107423432, LOC107423502, LOC107423580, LOC107423585, LOC107423680, LOC107423686, LOC107423772, LOC107423781, LOC107423841,
LOC107423965, LOC107424027, LOC107424155, LOC107424379, LOC107424501, LOC107424592, LOC107424749, LOC107424917, LOC107425089, LOC107425216, LOC107425269, LOC107425320, LOC107425437, LOC107425487, LOC107425802, LOC107426091, LOC107426118, LOC107426329, LOC107426661, LOC107426663, LOC107426665, LOC107426776, LOC107426948, LOC107427021, LOC107427190,
LOC107427270, LOC107427353, LOC107427626, LOC107427815, LOC107427925, LOC107428248, LOC107428652, LOC107428996, LOC107429042, LOC107429474, LOC107429932, LOC107430141, LOC107430209, LOC107430234, LOC107430434, LOC107430483, LOC107431173, LOC107431186, LOC107431437, LOC107431685, LOC107432043, LOC107432136, LOC107432404, LOC107432628, LOC107432878,
LOC107432893, LOC107432938, LOC107432967, LOC107433462, LOC107433712, LOC107433728, LOC107434277, LOC107434450, LOC107434634, LOC107434912, LOC107435308, LOC107435606, LOC107435947, LOC107435993, TRNAM-CAU, TRNAQ-CUG, TRNAV-AAC

Targets with a motif in a conserved element (568):
LOC107403267, LOC107403299, LOC107403359, LOC107403382, LOC107403527, LOC107403540, LOC107403551, LOC107403719, LOC107403750, LOC107403787, LOC107403896, LOC107403897, LOC107403956, LOC107403997, LOC107404041, LOC107404087, LOC107404226, LOC107404287, LOC107404323, LOC107404421, LOC107404447, LOC107404478, LOC107404545, LOC107404697, LOC107404919,
LOC107405064, LOC107405183, LOC107405268, LOC107405281, LOC107405349, LOC107405359, LOC107405477, LOC107405503, LOC107405598, LOC107405606, LOC107405614, LOC107405712, LOC107405772, LOC107405837, LOC107405913, LOC107405968, LOC107405996, LOC107406105, LOC107406195, LOC107406230, LOC107406295, LOC107406338, LOC107406339, LOC107406367, LOC107406422,
LOC107406488, LOC107406601, LOC107406808, LOC107406815, LOC107406837, LOC107406842, LOC107406848, LOC107406900, LOC107406901, LOC107406940, LOC107406992, LOC107407061, LOC107407170, LOC107407171, LOC107407173, LOC107407202, LOC107407203, LOC107407247, LOC107407341, LOC107407359, LOC107407388, LOC107407444, LOC107407480, LOC107407546, LOC107407566,
LOC107407635, LOC107407645, LOC107407723, LOC107408254, LOC107408516, LOC107408867, LOC107409425, LOC107410261, LOC107410262, LOC107410286, LOC107410309, LOC107410379, LOC107410538, LOC107410539, LOC107410540, LOC107410584, LOC107410666, LOC107410831, LOC107410840, LOC107410859, LOC107411014, LOC107411024, LOC107411058, LOC107411120, LOC107411154,
LOC107411246, LOC107411294, LOC107411337, LOC107411473, LOC107411541, LOC107411584, LOC107411658, LOC107411712, LOC107411849, LOC107411887, LOC107411931, LOC107412024, LOC107412114, LOC107412119, LOC107412120, LOC107412126, LOC107412139, LOC107412229, LOC107412235, LOC107412244, LOC107412298, LOC107412495, LOC107412497, LOC107412503, LOC107412520,
LOC107412551, LOC107412598, LOC107412691, LOC107412735, LOC107412744, LOC107412901, LOC107412904, LOC107413162, LOC107413188, LOC107413273, LOC107413275, LOC107413301, LOC107413376, LOC107413380, LOC107413391, LOC107413546, LOC107413569, LOC107413624, LOC107413694, LOC107413725, LOC107413786, LOC107413822, LOC107413884, LOC107413896, LOC107413917,
LOC107414017, LOC107414029, LOC107414069, LOC107414075, LOC107414193, LOC107414223, LOC107414365, LOC107414371, LOC107414406, LOC107414465, LOC107414468, LOC107414471, LOC107414555, LOC107414644, LOC107414664, LOC107414716, LOC107414734, LOC107414794, LOC107414839, LOC107414843, LOC107414861, LOC107414872, LOC107414877, LOC107414953, LOC107414961,
LOC107414966, LOC107415091, LOC107415122, LOC107415174, LOC107415195, LOC107415321, LOC107415348, LOC107415396, LOC107415500, LOC107415620, LOC107415646, LOC107415649, LOC107415659, LOC107415665, LOC107415692, LOC107415724, LOC107415942, LOC107415948, LOC107415974, LOC107416039, LOC107416055, LOC107416187, LOC107416263, LOC107416264, LOC107416761,
LOC107416853, LOC107416854, LOC107417010, LOC107417090, LOC107417170, LOC107417196, LOC107417237, LOC107417328, LOC107417332, LOC107417370, LOC107417580, LOC107417619, LOC107417621, LOC107417643, LOC107417674, LOC107417677, LOC107417732, LOC107417738, LOC107417781, LOC107417837, LOC107417905, LOC107418005, LOC107418013, LOC107418112, LOC107418140,
LOC107418187, LOC107418203, LOC107418223, LOC107418243, LOC107418366, LOC107418379, LOC107418405, LOC107418421, LOC107418431, LOC107418436, LOC107418447, LOC107418479, LOC107418539, LOC107418547, LOC107418632, LOC107418674, LOC107418717, LOC107418723, LOC107418828, LOC107418836, LOC107418934, LOC107419036, LOC107419063, LOC107419087, LOC107419116,
LOC107419329, LOC107419626, LOC107419797, LOC107419798, LOC107419855, LOC107419856, LOC107419865, LOC107419881, LOC107419891, LOC107419896, LOC107419936, LOC107420000, LOC107420010, LOC107420053, LOC107420125, LOC107420129, LOC107420156, LOC107420180, LOC107420189, LOC107420199, LOC107420245, LOC107420256, LOC107420288, LOC107420350, LOC107420463,
LOC107420539, LOC107420762, LOC107420773, LOC107420795, LOC107420837, LOC107420896, LOC107420912, LOC107420914, LOC107420929, LOC107420931, LOC107420955, LOC107420973, LOC107420975, LOC107420998, LOC107421037, LOC107421083, LOC107421097, LOC107421098, LOC107421145, LOC107421289, LOC107421318, LOC107421342, LOC107421373, LOC107421532, LOC107421554,
LOC107421599, LOC107421622, LOC107421699, LOC107421710, LOC107421732, LOC107421750, LOC107421757, LOC107421836, LOC107421902, LOC107421948, LOC107422113, LOC107422190, LOC107422238, LOC107422241, LOC107422319, LOC107422365, LOC107422366, LOC107422368, LOC107422376, LOC107422448, LOC107422467, LOC107422648, LOC107422682, LOC107422733, LOC107423124,
LOC107423178, LOC107423206, LOC107423361, LOC107423407, LOC107423422, LOC107423446, LOC107423462, LOC107423576, LOC107423599, LOC107423610, LOC107423701, LOC107423713, LOC107423784, LOC107423787, LOC107423790, LOC107423862, LOC107423906, LOC107423951, LOC107424057, LOC107424076, LOC107424081, LOC107424140, LOC107424150, LOC107424168, LOC107424185,
LOC107424190, LOC107424195, LOC107424215, LOC107424220, LOC107424276, LOC107424305, LOC107424316, LOC107424347, LOC107424348, LOC107424423, LOC107424453, LOC107424538, LOC107424539, LOC107424545, LOC107424606, LOC107424608, LOC107424632, LOC107424654, LOC107424661, LOC107424755, LOC107424791, LOC107424887, LOC107424931, LOC107424934, LOC107424984,
LOC107424997, LOC107425063, LOC107425154, LOC107425200, LOC107425260, LOC107425428, LOC107425567, LOC107425631, LOC107425633, LOC107425658, LOC107425711, LOC107425758, LOC107425783, LOC107425847, LOC107425909, LOC107425956, LOC107426127, LOC107426136, LOC107426148, LOC107426217, LOC107426267, LOC107426292, LOC107426339, LOC107426434, LOC107426473,
LOC107426488, LOC107426494, LOC107426508, LOC107426551, LOC107426574, LOC107426602, LOC107426624, LOC107426672, LOC107426710, LOC107426725, LOC107426764, LOC107426796, LOC107426844, LOC107426857, LOC107426879, LOC107426904, LOC107426996, LOC107427066, LOC107427130, LOC107427154, LOC107427173, LOC107427232, LOC107427351, LOC107427425, LOC107427434,
LOC107427444, LOC107427618, LOC107427847, LOC107427997, LOC107428043, LOC107428073, LOC107428080, LOC107428081, LOC107428109, LOC107428112, LOC107428172, LOC107428370, LOC107428395, LOC107428397, LOC107428420, LOC107428424, LOC107428425, LOC107428588, LOC107428589, LOC107428633, LOC107428670, LOC107428762, LOC107428780, LOC107428788, LOC107428829,
LOC107428919, LOC107428958, LOC107429108, LOC107429135, LOC107429154, LOC107429222, LOC107429521, LOC107429647, LOC107429706, LOC107429717, LOC107429813, LOC107429846, LOC107429883, LOC107430050, LOC107430058, LOC107430060, LOC107430113, LOC107430161, LOC107430176, LOC107430382, LOC107430472, LOC107430583, LOC107430588, LOC107430656, LOC107430657,
LOC107430939, LOC107431013, LOC107431083, LOC107431110, LOC107431146, LOC107431185, LOC107431188, LOC107431418, LOC107431449, LOC107431537, LOC107431549, LOC107431567, LOC107431598, LOC107431623, LOC107431635, LOC107431676, LOC107431692, LOC107431707, LOC107431724, LOC107431749, LOC107431750, LOC107431843, LOC107431856, LOC107431932, LOC107431959,
LOC107432017, LOC107432027, LOC107432213, LOC107432242, LOC107432482, LOC107432528, LOC107432538, LOC107432559, LOC107432668, LOC107432712, LOC107432738, LOC107432808, LOC107432815, LOC107432906, LOC107432999, LOC107433019, LOC107433169, LOC107433322, LOC107433338, LOC107433357, LOC107433516, LOC107433642, LOC107433677, LOC107433681, LOC107433792,
LOC107433825, LOC107433854, LOC107433863, LOC107433997, LOC107434020, LOC107434057, LOC107434086, LOC107434119, LOC107434185, LOC107434200, LOC107434232, LOC107434234, LOC107434236, LOC107434244, LOC107434301, LOC107434375, LOC107434504, LOC107434560, LOC107434799, LOC107434917, LOC107434918, LOC107434940, LOC107434954, LOC107435072, LOC107435238,
LOC107435293, LOC107435623, LOC107435627, LOC107435703, LOC107435749, LOC107435798, LOC107435870, LOC107435927, LOC107435943, LOC107435967, TRNAA-UGC, TRNAD-GUC, TRNAG-GCC, TRNAK-CUU, TRNAK-UUU, TRNAN-GUU, TRNAP-CGG, TRNAP-UGG
